# Selenocompound metabolism - Lysinibacter sp. HNR
KEGG pathway lyh00450
Organism: Lysinibacter sp. HNR (Prokaryotes > Bacteria > Actinomycetota > Lysinibacter)
Projected from a reference pathway through KEGG orthologs, so not all of it need apply to this organism.
Only part of this genome's gene assignments is listed here.
Class: Metabolism > Metabolism of other amino acids

## Reactions
* Selenohomocysteine => L-Selenomethionine. Selenohomocysteine + 5-Methyltetrahydropteroyltri-L-glutamate <=> L-Selenomethionine + Tetrahydropteroyltri-L-glutamate (R09365, EC 2.1.1.14). Catalysed by 5-methyltetrahydropteroyltriglutamate--homocysteine methyltransferase: metE (FrondiHNR_05055).
* L-Selenomethionine => Selenomethionyl-tRNA(Met). ATP + L-Selenomethionine + tRNA(Met) <=> AMP + Diphosphate + Selenomethionyl-tRNA(Met) (R04773, EC 6.1.1.10). Catalysed by methionyl-tRNA synthetase: metG (FrondiHNR_04860).
* Selenite => Hydrogen selenide. Hydrogen selenide + 3 NADP+ + 3 H2O <=> Selenite + 3 NADPH + 5 H+ (R03596, EC 1.8.1.9). Catalysed by thioredoxin reductase (NADPH): trxB (FrondiHNR_13050).
* Methylselenic acid => Methaneselenol. 2 NADPH + 2 H+ + Methylselenic acid <=> 2 NADP+ + 2 H2O + Methaneselenol (R09372, EC 1.8.1.9). Catalysed by thioredoxin reductase (NADPH): trxB.
